Ergothioneine biosynthesis in Streptomyces resistomycificus

Class: Amino-acid biosynthesis. Proteins placed by automatic annotation (unreviewed entries).

Member: glutamate--cysteine ligase (EC 6.3.2.2). Genes: egtA (ADK37_19990, A0A0L8L7Y4)
  L-cysteine + L-glutamate + ATP = gamma-L-glutamyl-L-cysteine + ADP + phosphate + H(+) [RHEA:13285]
Member: gamma-glutamyl hercynylcysteine S-oxide synthase (EC 1.14.99.50). Genes: egtB (ADK37_19985, A0A0L8L7T2)
  gamma-L-glutamyl-L-cysteine + hercynine + O2 = gamma-L-glutamyl-hercynylcysteine S-oxide + H2O [RHEA:42672]
Member: gamma-glutamyl hercynylcysteine S-oxide hydrolase (EC 3.5.1.118). Genes: egtC (ADK37_19980, A0A0L8L7U7)
  gamma-L-glutamyl-hercynylcysteine S-oxide + H2O = S-(hercyn-2-yl)-L-cysteine S-oxide + L-glutamate [RHEA:42684]
